CRYBA2: predicted functional interactions
Reactome functional interaction network. Organism: Homo sapiens.

CRYBA2 has a predicted functional interaction (classifier score) with CRYBB1 (0.94), CRYBB2 (0.92), CRYBB3 (0.94).